Solyc12g009240.1 targets
Solanum lycopersicum, PlantRegMap

Method: promoter scan with the factor's binding motif, no further support

Genes with the motif in their promoter (1185):
ABCI5, ADH, AGO10, AOC, ARF17, ARF19B, Aucsia-2, cdc5, cel7, CHI9, CHS1, CMT2, CTR4, CycA3, Cyp-3, ERF-F6, ERF2, ERF36, F3'5'H, GAME17, GBSS1, gdh1, GH3-12, IAA15, Lyk13,
MADS1, MAPKKKalpha, MBD5, MDR1, MET1, MIOX, MKS2c, mMDH2, MSH1, NDK, NHX1, PE1, PIP1-7, PMM, PT3, SGT1, SIZ1, Solyc00g005130.1, Solyc00g006500.1, Solyc00g006650.1, Solyc00g006660.1, Solyc00g006690.2, Solyc00g006700.1, Solyc00g008070.1, Solyc00g008130.1,
Solyc00g008260.1, Solyc00g008270.1, Solyc00g008570.2, Solyc00g008900.1, Solyc00g008920.1, Solyc00g009040.2, Solyc00g009650.1, Solyc00g009660.1, Solyc00g010110.1, Solyc00g010420.1, Solyc00g010540.1, Solyc00g010930.1, Solyc00g011180.1, Solyc00g012090.1, Solyc00g012430.1, Solyc00g012440.1, Solyc00g012800.1, Solyc00g012900.1, Solyc00g013160.1, Solyc00g013170.1, Solyc00g013320.1, Solyc00g013770.1, Solyc00g014800.1, Solyc00g014830.2, Solyc00g015600.1,
Solyc00g015720.1, Solyc00g015750.1, Solyc00g016490.1, Solyc00g016790.1, Solyc00g017230.1, Solyc00g019620.1, Solyc00g022920.1, Solyc00g024170.1, Solyc00g024670.1, Solyc00g024690.1, Solyc00g025520.1, Solyc00g025530.1, Solyc00g025540.1, Solyc00g028110.1, Solyc00g028520.1, Solyc00g028550.1, Solyc00g028560.1, Solyc00g028760.1, Solyc00g031030.1, Solyc00g031060.1, Solyc00g031360.1, Solyc00g031370.1, Solyc00g036760.1, Solyc00g041200.1, Solyc00g041220.1,
Solyc00g050020.1, Solyc00g050030.1, Solyc00g055940.1, Solyc00g055950.1, Solyc00g055960.1, Solyc00g056180.1, Solyc00g058280.1, Solyc00g065510.1, Solyc00g065630.1, Solyc00g068970.2, Solyc00g068980.1, Solyc00g069680.1, Solyc00g080550.1, Solyc00g082550.1, Solyc00g088090.1, Solyc00g088190.1, Solyc00g090110.1, Solyc00g090640.1, Solyc00g092870.1, Solyc00g099570.1, Solyc00g102000.1, Solyc00g104200.1, Solyc00g104310.1, Solyc00g104320.1, Solyc00g109860.1,
Solyc00g110060.1, Solyc00g110070.1, Solyc00g112500.1, Solyc00g112810.1, Solyc00g120830.1, Solyc00g123030.1, Solyc00g124850.1, Solyc00g125260.1, Solyc00g125580.1, Solyc00g127540.1, Solyc00g134830.1, Solyc00g135040.1, Solyc00g135050.1, Solyc00g135060.1, Solyc00g139760.1, Solyc00g145170.1, Solyc00g153980.1, Solyc00g180840.1, Solyc00g181240.1, Solyc00g181250.2, Solyc00g217960.1, Solyc00g256710.1, Solyc00g257110.2, Solyc00g266110.1, Solyc00g286020.1,
Solyc00g286030.1, Solyc00g313530.1, Solyc00g322630.1, Solyc01g005480.2, Solyc01g005490.2, Solyc01g005840.2, Solyc01g006140.2, Solyc01g006710.2, Solyc01g006960.2, Solyc01g007180.2, Solyc01g007930.2, Solyc01g007960.2, Solyc01g008310.2, Solyc01g008340.2, Solyc01g008520.2, Solyc01g008760.2, Solyc01g009570.2, Solyc01g009610.2, Solyc01g009770.2, Solyc01g010190.2, Solyc01g010270.2, Solyc01g010610.1, Solyc01g010980.1, Solyc01g011070.1, Solyc01g011270.1,
Solyc01g011420.1, Solyc01g014470.1, Solyc01g016850.1, Solyc01g016880.1, Solyc01g016940.1, Solyc01g017590.1, Solyc01g017850.1, Solyc01g018010.1, Solyc01g020110.1, Solyc01g020130.2, Solyc01g020410.1, Solyc01g021700.1, Solyc01g044290.1, Solyc01g044540.1, Solyc01g049920.1, Solyc01g056370.2, Solyc01g056640.1, Solyc01g056740.1, Solyc01g058300.1, Solyc01g058320.2, Solyc01g058560.1, Solyc01g058590.1, Solyc01g058600.1, Solyc01g059810.1, Solyc01g059850.2,
Solyc01g059990.2, Solyc01g060340.1, Solyc01g060380.1, Solyc01g066170.1, Solyc01g066500.1, Solyc01g066590.2, Solyc01g067280.2, Solyc01g067870.2, Solyc01g068050.2, Solyc01g068240.2, Solyc01g068250.2, Solyc01g068330.2, Solyc01g079380.1, Solyc01g079730.1, Solyc01g079990.1, Solyc01g080170.2, Solyc01g081390.2, Solyc01g087500.2, Solyc01g087620.2, Solyc01g087710.2, Solyc01g088110.1, Solyc01g088770.2, Solyc01g088800.2, Solyc01g089890.2, Solyc01g090330.1,
Solyc01g090680.2, Solyc01g090720.2, Solyc01g090790.2, Solyc01g090850.2, Solyc01g091860.2, Solyc01g091950.2, Solyc01g094760.2, Solyc01g094990.2, Solyc01g096100.2, Solyc01g096990.2, Solyc01g097640.2, Solyc01g098480.1, Solyc01g098750.2, Solyc01g100450.1, Solyc01g101040.2, Solyc01g102400.2, Solyc01g102460.2, Solyc01g103430.2, Solyc01g104290.1, Solyc01g104600.2, Solyc01g105290.2, Solyc01g105380.1, Solyc01g105650.2, Solyc01g106020.2, Solyc01g106630.2,
Solyc01g106870.2, Solyc01g107610.2, Solyc01g108200.2, Solyc01g108450.2, Solyc01g109070.2, Solyc01g110210.1, Solyc01g110220.1, Solyc01g110230.1, Solyc01g110530.2, Solyc01g111680.2, Solyc01g111800.2, Solyc02g005190.1, Solyc02g005600.1, Solyc02g014390.1, Solyc02g020950.1, Solyc02g021170.1, Solyc02g021520.1, Solyc02g021530.1, Solyc02g022860.1, Solyc02g023970.2, Solyc02g030080.2, Solyc02g030290.1, Solyc02g030300.2, Solyc02g030480.2, Solyc02g032210.1,
Solyc02g032230.1, Solyc02g037520.1, Solyc02g049100.1, Solyc02g049110.1, Solyc02g050210.1, Solyc02g055380.1, Solyc02g055430.1, Solyc02g061640.1, Solyc02g061720.1, Solyc02g061840.2, Solyc02g062020.2, Solyc02g062160.1, Solyc02g062550.2, Solyc02g062810.2, Solyc02g063040.2, Solyc02g064650.2, Solyc02g065350.2, Solyc02g065640.2, Solyc02g067090.2, Solyc02g067280.1, Solyc02g067520.2, Solyc02g067910.1, Solyc02g068030.1, Solyc02g068080.2, Solyc02g068750.1,
Solyc02g068790.2, Solyc02g069090.2, Solyc02g069170.1, Solyc02g069270.2, Solyc02g069570.2, Solyc02g069910.1, Solyc02g070630.2, Solyc02g071190.2, Solyc02g071230.1, Solyc02g071840.1, Solyc02g071850.1, Solyc02g071900.2, Solyc02g077300.1, Solyc02g077310.2, Solyc02g077450.2, Solyc02g077620.1, Solyc02g077930.1, Solyc02g077940.1, Solyc02g078480.2, Solyc02g078760.1, Solyc02g078890.1, Solyc02g079650.2, Solyc02g079730.2, Solyc02g080140.2, Solyc02g080950.1,
Solyc02g081140.2, Solyc02g081380.2, Solyc02g082070.2, Solyc02g082140.2, Solyc02g082300.2, Solyc02g083330.1, Solyc02g083360.1, Solyc02g083450.2, Solyc02g083690.2, Solyc02g083780.1, Solyc02g084020.2, Solyc02g084210.1, Solyc02g084590.2, Solyc02g084930.2, Solyc02g085820.2, Solyc02g085960.1, Solyc02g086020.1, Solyc02g086190.1, Solyc02g086250.2, Solyc02g087540.1, Solyc02g088020.1, Solyc02g088860.1, Solyc02g090350.2, Solyc02g090590.1, Solyc02g092010.2,
Solyc02g092220.1, Solyc02g092430.1, Solyc02g092650.2, Solyc02g092760.2, Solyc02g092780.1, Solyc02g092870.1, Solyc02g093260.1, Solyc02g093790.2, Solyc02g093990.2, Solyc02g094140.2, Solyc02g094180.2, Solyc02g094190.2, Solyc02g094690.1, Solyc02g094810.1, Solyc03g005920.2, Solyc03g006470.2, Solyc03g006930.1, Solyc03g013170.2, Solyc03g013420.1, Solyc03g025740.2, Solyc03g031680.2, Solyc03g031830.1, Solyc03g032000.2, Solyc03g033560.2, Solyc03g034080.2,
Solyc03g034330.1, Solyc03g034460.2, Solyc03g044080.2, Solyc03g044150.2, Solyc03g044220.1, Solyc03g046350.2, Solyc03g058660.1, Solyc03g058700.1, Solyc03g059130.1, Solyc03g059330.1, Solyc03g062980.1, Solyc03g063280.2, Solyc03g063300.1, Solyc03g065220.1, Solyc03g077880.1, Solyc03g077900.1, Solyc03g078210.2, Solyc03g078250.1, Solyc03g078380.1, Solyc03g078840.1, Solyc03g080040.1, Solyc03g081330.1, Solyc03g082610.1, Solyc03g083360.2, Solyc03g083540.2,
Solyc03g083560.1, Solyc03g083940.1, Solyc03g093200.2, Solyc03g093340.2, Solyc03g093590.1, Solyc03g093810.1, Solyc03g095700.1, Solyc03g096050.2, Solyc03g096680.1, Solyc03g097370.2, Solyc03g097520.2, Solyc03g097530.2, Solyc03g098660.2, Solyc03g111460.1, Solyc03g111470.1, Solyc03g112250.1, Solyc03g112410.1, Solyc03g112440.1, Solyc03g112490.1, Solyc03g112550.2, Solyc03g112690.1, Solyc03g113190.1, Solyc03g113740.2, Solyc03g114300.2, Solyc03g114800.1,
Solyc03g114920.1, Solyc03g114980.2, Solyc03g115130.2, Solyc03g115390.2, Solyc03g115580.2, Solyc03g115940.2, Solyc03g116640.2, Solyc03g117140.1, Solyc03g117220.1, Solyc03g118100.2, Solyc03g118420.2, Solyc03g119980.2, Solyc03g120000.2, Solyc03g121000.2, Solyc03g121410.2, Solyc03g122250.2, Solyc03g123610.2, Solyc03g123960.2, Solyc04g005780.1, Solyc04g007420.2, Solyc04g007660.1, Solyc04g007790.2, Solyc04g008300.1, Solyc04g008420.1, Solyc04g008580.2,
Solyc04g008710.2, Solyc04g008980.2, Solyc04g009080.1, Solyc04g009170.1, Solyc04g009460.1, Solyc04g009720.1, Solyc04g009850.2, Solyc04g009860.2, Solyc04g009870.1, Solyc04g010080.2, Solyc04g010230.2, Solyc04g011680.1, Solyc04g014270.2, Solyc04g014710.2, Solyc04g014730.2, Solyc04g015030.2, Solyc04g015140.1, Solyc04g015220.2, Solyc04g015660.1, Solyc04g015830.2, Solyc04g016270.1, Solyc04g016410.2, Solyc04g016520.2, Solyc04g016570.1, Solyc04g017590.1,
Solyc04g017800.1, Solyc04g017990.1, Solyc04g024770.1, Solyc04g024800.1, Solyc04g024810.1, Solyc04g024820.1, Solyc04g025180.2, Solyc04g025200.2, Solyc04g025950.1, Solyc04g026100.1, Solyc04g026280.2, Solyc04g028580.1, Solyc04g040050.1, Solyc04g045490.1, Solyc04g049700.1, Solyc04g049710.2, Solyc04g050300.1, Solyc04g050760.2, Solyc04g051720.2, Solyc04g051760.1, Solyc04g053060.2, Solyc04g054440.1, Solyc04g055030.1, Solyc04g055080.2, Solyc04g056460.1,
Solyc04g058130.2, Solyc04g064860.1, Solyc04g071040.2, Solyc04g071130.1, Solyc04g071210.1, Solyc04g072390.2, Solyc04g072480.2, Solyc04g074150.1, Solyc04g074250.1, Solyc04g074280.1, Solyc04g076390.2, Solyc04g076900.1, Solyc04g077130.1, Solyc04g077380.2, Solyc04g078620.2, Solyc04g078860.2, Solyc04g079060.2, Solyc04g079310.2, Solyc04g079820.2, Solyc04g079850.1, Solyc04g080470.2, Solyc04g081230.2, Solyc04g081810.2, Solyc04g082130.2, Solyc04g082470.1,
Solyc04g082710.2, Solyc04g082720.2, Solyc05g005040.2, Solyc05g005800.2, Solyc05g005860.1, Solyc05g006550.2, Solyc05g007310.1, Solyc05g007410.1, Solyc05g008410.1, Solyc05g008680.1, Solyc05g009560.2, Solyc05g009910.2, Solyc05g010250.1, Solyc05g010350.2, Solyc05g010570.2, Solyc05g011820.1, Solyc05g012290.2, Solyc05g012360.2, Solyc05g012580.1, Solyc05g013880.1, Solyc05g014160.2, Solyc05g014580.2, Solyc05g014600.1, Solyc05g014840.1, Solyc05g014860.1,
Solyc05g014870.1, Solyc05g014890.1, Solyc05g015340.1, Solyc05g015520.2, Solyc05g015970.1, Solyc05g016020.1, Solyc05g016100.1, Solyc05g016350.1, Solyc05g016650.1, Solyc05g018060.1, Solyc05g018120.1, Solyc05g018550.2, Solyc05g023590.1, Solyc05g023690.1, Solyc05g024230.1, Solyc05g024250.1, Solyc05g024280.1, Solyc05g026280.1, Solyc05g032880.2, Solyc05g042050.2, Solyc05g044450.1, Solyc05g045660.2, Solyc05g046080.1, Solyc05g046350.1, Solyc05g050380.2,
Solyc05g050460.1, Solyc05g050730.1, Solyc05g051000.2, Solyc05g051340.1, Solyc05g051790.2, Solyc05g051840.1, Solyc05g051900.2, Solyc05g052090.1, Solyc05g052140.2, Solyc05g052160.2, Solyc05g052590.1, Solyc05g053490.2, Solyc05g053810.2, Solyc05g053880.2, Solyc05g054050.2, Solyc05g054520.2, Solyc05g054810.2, Solyc05g054870.2, Solyc05g054970.2, Solyc05g056350.2, Solyc06g005000.2, Solyc06g005350.2, Solyc06g005540.1, Solyc06g005720.2, Solyc06g007920.1,
Solyc06g008520.2, Solyc06g009440.1, Solyc06g009490.2, Solyc06g010050.1, Solyc06g011270.1, Solyc06g011480.1, Solyc06g016760.1, Solyc06g019180.1, Solyc06g024330.1, Solyc06g024340.1, Solyc06g024380.1, Solyc06g024390.1, Solyc06g024400.1, Solyc06g024410.1, Solyc06g025410.1, Solyc06g025420.1, Solyc06g030440.1, Solyc06g033780.1, Solyc06g035670.1, Solyc06g035840.1, Solyc06g036050.2, Solyc06g036100.2, Solyc06g036590.1, Solyc06g048510.2, Solyc06g048620.2,
Solyc06g048630.2, Solyc06g048720.1, Solyc06g048770.2, Solyc06g048800.1, Solyc06g049040.2, Solyc06g050810.2, Solyc06g050890.1, Solyc06g051050.1, Solyc06g051280.1, Solyc06g051590.1, Solyc06g051660.1, Solyc06g053340.2, Solyc06g053410.1, Solyc06g053910.2, Solyc06g054150.1, Solyc06g054220.2, Solyc06g054370.1, Solyc06g054630.1, Solyc06g060070.2, Solyc06g060440.1, Solyc06g060500.1, Solyc06g060910.1, Solyc06g060990.2, Solyc06g063160.1, Solyc06g064890.2,
Solyc06g065060.1, Solyc06g065600.1, Solyc06g066220.1, Solyc06g066300.1, Solyc06g068380.2, Solyc06g068420.1, Solyc06g068550.2, Solyc06g068570.2, Solyc06g069250.1, Solyc06g069380.2, Solyc06g069580.2, Solyc06g071010.2, Solyc06g071160.2, Solyc06g071410.2, Solyc06g071530.2, Solyc06g071630.1, Solyc06g072000.1, Solyc06g072610.2, Solyc06g072740.1, Solyc06g072890.1, Solyc06g073140.1, Solyc06g073150.2, Solyc06g073650.1, Solyc06g073910.2, Solyc06g074050.1,
Solyc06g074160.1, Solyc06g074380.2, Solyc06g074530.1, Solyc06g074640.1, Solyc06g074800.1, Solyc06g074810.2, Solyc06g074900.1, Solyc06g075120.1, Solyc06g075450.1, Solyc06g076050.2, Solyc06g076620.2, Solyc06g076810.1, Solyc06g082160.2, Solyc06g082210.1, Solyc06g082400.1, Solyc06g082620.1, Solyc06g082870.2, Solyc06g082880.1, Solyc06g082890.2, Solyc06g083150.2, Solyc06g083920.2, Solyc06g083940.1, Solyc06g084060.2, Solyc06g084300.1, Solyc07g005080.1,
Solyc07g005120.2, Solyc07g005180.2, Solyc07g005250.1, Solyc07g005580.2, Solyc07g007210.2, Solyc07g007690.2, Solyc07g007700.1, Solyc07g008000.2, Solyc07g008370.2, Solyc07g008650.2, Solyc07g009130.2, Solyc07g015900.1, Solyc07g015970.1, Solyc07g017290.2, Solyc07g017330.1, Solyc07g017400.2, Solyc07g019670.2, Solyc07g020780.1, Solyc07g020870.1, Solyc07g021320.2, Solyc07g025330.1, Solyc07g026600.1, Solyc07g032500.1, Solyc07g041180.2, Solyc07g041550.2,
Solyc07g041920.2, Solyc07g042260.2, Solyc07g042290.1, Solyc07g043450.1, Solyc07g043690.1, Solyc07g044790.2, Solyc07g047900.2, Solyc07g047910.1, Solyc07g049400.1, Solyc07g049540.1, Solyc07g049620.1, Solyc07g051880.1, Solyc07g052060.2, Solyc07g053520.1, Solyc07g055100.2, Solyc07g055110.2, Solyc07g055330.2, Solyc07g055400.1, Solyc07g056380.1, Solyc07g056640.1, Solyc07g061840.1, Solyc07g061850.1, Solyc07g062080.2, Solyc07g063140.1, Solyc07g063900.2,
Solyc07g064300.2, Solyc07g064660.1, Solyc07g065030.2, Solyc07g065280.2, Solyc07g065470.2, Solyc07g065480.2, Solyc07g065850.2, Solyc07g065880.2, Solyc07g065960.1, Solyc07g066380.2, Solyc08g005190.2, Solyc08g005300.1, Solyc08g005340.1, Solyc08g006600.2, Solyc08g006670.2, Solyc08g007060.2, Solyc08g007380.2, Solyc08g007780.2, Solyc08g007850.1, Solyc08g008170.2, Solyc08g013780.1, Solyc08g013820.2, Solyc08g013990.2, Solyc08g015700.1, Solyc08g015750.1,
Solyc08g015800.1, Solyc08g016790.1, Solyc08g022200.1, Solyc08g022220.1, Solyc08g028660.1, Solyc08g028770.1, Solyc08g036580.1, Solyc08g042090.1, Solyc08g044530.1, Solyc08g047970.1, Solyc08g048030.1, Solyc08g048200.1, Solyc08g048320.1, Solyc08g048400.2, Solyc08g048460.2, Solyc08g053570.1, Solyc08g059760.2, Solyc08g061480.2, Solyc08g062000.1, Solyc08g062540.1, Solyc08g062560.2, Solyc08g063000.2, Solyc08g065130.1, Solyc08g065280.1, Solyc08g065290.1,
Solyc08g065960.1, Solyc08g066060.1, Solyc08g066550.2, Solyc08g067280.1, Solyc08g067660.2, Solyc08g067690.1, Solyc08g069220.1, Solyc08g074590.2, Solyc08g074770.1, Solyc08g074790.2, Solyc08g075780.2, Solyc08g075980.1, Solyc08g076080.2, Solyc08g077520.2, Solyc08g078030.2, Solyc08g078150.1, Solyc08g078220.2, Solyc08g078310.2, Solyc08g078630.2, Solyc08g079000.2, Solyc08g079040.1, Solyc08g079440.1, Solyc08g079940.1, Solyc08g080360.2, Solyc08g080600.1,
Solyc08g080610.1, Solyc08g080850.2, Solyc08g080900.2, Solyc08g081040.2, Solyc08g081170.2, Solyc08g081600.1, Solyc08g081630.1, Solyc08g081740.2, Solyc08g081850.1, Solyc08g081990.2, Solyc08g082000.2, Solyc08g082350.2, Solyc08g082650.2, Solyc08g082670.2, Solyc09g005870.1, Solyc09g005920.2, Solyc09g007090.2, Solyc09g008180.1, Solyc09g008400.2, Solyc09g008940.2, Solyc09g008980.1, Solyc09g009220.2, Solyc09g009270.1, Solyc09g009640.2, Solyc09g010240.1,
Solyc09g010450.1, Solyc09g010690.2, Solyc09g010870.2, Solyc09g011030.2, Solyc09g011260.1, Solyc09g011350.1, Solyc09g011570.2, Solyc09g014310.2, Solyc09g014360.1, Solyc09g014600.1, Solyc09g015020.1, Solyc09g016940.2, Solyc09g018100.1, Solyc09g018320.1, Solyc09g018470.1, Solyc09g018960.2, Solyc09g020030.1, Solyc09g030440.1, Solyc09g031940.1, Solyc09g042600.1, Solyc09g047890.1, Solyc09g050050.1, Solyc09g055200.1, Solyc09g055210.1, Solyc09g057750.1,
Solyc09g058960.1, Solyc09g059420.1, Solyc09g059590.1, Solyc09g059650.2, Solyc09g060120.1, Solyc09g060130.1, Solyc09g060180.1, Solyc09g061270.2, Solyc09g063060.2, Solyc09g064420.2, Solyc09g064870.2, Solyc09g065510.2, Solyc09g065970.1, Solyc09g066120.2, Solyc09g072940.1, Solyc09g074070.1, Solyc09g074340.2, Solyc09g074420.2, Solyc09g074620.2, Solyc09g075230.1, Solyc09g075290.2, Solyc09g075670.1, Solyc09g075770.1, Solyc09g075830.2, Solyc09g076030.2,
Solyc09g082150.1, Solyc09g082460.2, Solyc09g082870.1, Solyc09g083090.2, Solyc09g083100.1, Solyc09g083320.1, Solyc09g084480.2, Solyc09g090940.2, Solyc09g091260.2, Solyc09g092100.2, Solyc09g098340.2, Solyc09g098350.2, Solyc10g005650.2, Solyc10g005740.1, Solyc10g005930.1, Solyc10g005970.1, Solyc10g006210.1, Solyc10g006320.2, Solyc10g006330.2, Solyc10g006950.1, Solyc10g007160.1, Solyc10g007170.1, Solyc10g007370.1, Solyc10g007380.1, Solyc10g007390.2,
Solyc10g007510.1, Solyc10g008100.2, Solyc10g008610.1, Solyc10g009010.2, Solyc10g009120.1, Solyc10g009170.1, Solyc10g009290.1, Solyc10g011740.2, Solyc10g012020.1, Solyc10g018090.1, Solyc10g018100.1, Solyc10g024470.1, Solyc10g036600.1, Solyc10g036610.1, Solyc10g036750.1, Solyc10g036760.1, Solyc10g039260.1, Solyc10g044580.1, Solyc10g045360.1, Solyc10g046980.1, Solyc10g047250.1, Solyc10g047720.1, Solyc10g048180.1, Solyc10g050670.1, Solyc10g050910.1,
Solyc10g053970.1, Solyc10g054090.1, Solyc10g054770.1, Solyc10g054890.1, Solyc10g055320.1, Solyc10g074490.1, Solyc10g074930.1, Solyc10g076250.1, Solyc10g076510.1, Solyc10g076730.1, Solyc10g076870.1, Solyc10g078240.1, Solyc10g078280.2, Solyc10g078480.1, Solyc10g078620.1, Solyc10g078640.1, Solyc10g078650.1, Solyc10g078950.1, Solyc10g079000.1, Solyc10g079010.1, Solyc10g080120.1, Solyc10g080320.1, Solyc10g081000.1, Solyc10g081070.1, Solyc10g081470.1,
Solyc10g081590.1, Solyc10g083160.1, Solyc10g083180.1, Solyc10g083640.1, Solyc10g083800.1, Solyc10g084170.1, Solyc10g084220.1, Solyc10g084700.1, Solyc10g085060.1, Solyc10g085450.1, Solyc10g085610.1, Solyc10g085930.1, Solyc10g086240.1, Solyc10g086270.1, Solyc11g005260.1, Solyc11g005290.1, Solyc11g005380.1, Solyc11g005490.1, Solyc11g005930.1, Solyc11g006080.1, Solyc11g006290.1, Solyc11g006340.1, Solyc11g006380.1, Solyc11g006560.1, Solyc11g006930.1,
Solyc11g007930.1, Solyc11g007950.1, Solyc11g008070.1, Solyc11g008710.1, Solyc11g009090.1, Solyc11g010310.1, Solyc11g010440.1, Solyc11g010630.2, Solyc11g010840.1, Solyc11g010890.1, Solyc11g010940.1, Solyc11g011560.1, Solyc11g011980.1, Solyc11g012100.1, Solyc11g012400.1, Solyc11g012570.1, Solyc11g012700.1, Solyc11g013000.1, Solyc11g013020.1, Solyc11g013790.1, Solyc11g017320.1, Solyc11g017440.1, Solyc11g018500.1, Solyc11g018630.1, Solyc11g018720.1,
Solyc11g019920.1, Solyc11g020120.1, Solyc11g020530.1, Solyc11g020560.1, Solyc11g020980.1, Solyc11g022460.1, Solyc11g022600.1, Solyc11g027640.1, Solyc11g027660.1, Solyc11g027690.1, Solyc11g027700.1, Solyc11g027730.1, Solyc11g027790.1, Solyc11g030490.1, Solyc11g030500.1, Solyc11g030580.1, Solyc11g030640.1, Solyc11g032230.1, Solyc11g033260.1, Solyc11g033280.1, Solyc11g039480.1, Solyc11g039730.1, Solyc11g039750.1, Solyc11g039960.1, Solyc11g040170.1,
Solyc11g044390.1, Solyc11g044400.1, Solyc11g045510.1, Solyc11g050840.1, Solyc11g050940.1, Solyc11g051160.1, Solyc11g051220.1, Solyc11g056500.1, Solyc11g056560.1, Solyc11g056650.1, Solyc11g061970.1, Solyc11g062030.1, Solyc11g062440.1, Solyc11g064800.1, Solyc11g065160.1, Solyc11g065370.1, Solyc11g065490.1, Solyc11g065620.1, Solyc11g066030.1, Solyc11g066060.1, Solyc11g066100.1, Solyc11g066260.1, Solyc11g066280.1, Solyc11g066530.1, Solyc11g066620.1,
Solyc11g067140.1, Solyc11g068640.1, Solyc11g068670.1, Solyc11g069340.1, Solyc11g069390.1, Solyc11g069480.1, Solyc11g069600.1, Solyc11g070180.1, Solyc11g071370.1, Solyc11g071910.1, Solyc11g072110.1, Solyc11g072470.1, Solyc11g072600.1, Solyc11g072680.1, Solyc11g073040.1, Solyc12g005260.1, Solyc12g005420.1, Solyc12g005450.1, Solyc12g005810.1, Solyc12g005900.1, Solyc12g006060.1, Solyc12g006110.1, Solyc12g006300.1, Solyc12g006410.1, Solyc12g007200.1,
Solyc12g007280.1, Solyc12g008440.1, Solyc12g008990.1, Solyc12g009010.1, Solyc12g009170.1, Solyc12g009700.1, Solyc12g009840.1, Solyc12g010180.1, Solyc12g010310.1, Solyc12g010370.1, Solyc12g010640.1, Solyc12g010760.1, Solyc12g011470.1, Solyc12g013480.1, Solyc12g014230.1, Solyc12g014390.1, Solyc12g014570.1, Solyc12g016190.1, Solyc12g017670.1, Solyc12g017700.1, Solyc12g019010.1, Solyc12g019480.1, Solyc12g026420.1, Solyc12g027750.1, Solyc12g027840.1,
Solyc12g033110.1, Solyc12g036850.1, Solyc12g038060.1, Solyc12g038400.1, Solyc12g038460.1, Solyc12g040500.1, Solyc12g042110.1, Solyc12g042440.1, Solyc12g042580.1, Solyc12g042980.1, Solyc12g043100.1, Solyc12g044370.1, Solyc12g044700.1, Solyc12g044850.1, Solyc12g049630.1, Solyc12g055870.1, Solyc12g056350.1, Solyc12g062200.1, Solyc12g062290.1, Solyc12g062660.1, Solyc12g062710.1, Solyc12g070200.1, Solyc12g076320.1, Solyc12g077380.1, Solyc12g077490.1,
Solyc12g077540.1, Solyc12g088020.1, Solyc12g088630.1, Solyc12g094580.1, Solyc12g094630.1, Solyc12g095790.1, Solyc12g095880.1, Solyc12g096330.1, Solyc12g096380.1, Solyc12g096480.1, Solyc12g096490.1, Solyc12g096560.1, Solyc12g096580.1, Solyc12g096700.1, Solyc12g098230.1, Solyc12g098240.1, Solyc12g098250.1, Solyc12g098260.1, Solyc12g098270.1, Solyc12g098280.1, Solyc12g098290.1, Solyc12g098300.1, Solyc12g098780.1, Solyc12g098830.1, Solyc12g099280.1,
Solyc12g099310.1, Solyc12g099330.1, Solyc12g099650.1, Solyc12g100360.1, SRG2, sumo, TFAM1, TMT, UBC11, Xpo1
